Mureine biosynthesis in Maricaulis maris MCS10

Genome GCF_000014745.1 (Alphaproteobacteria); 10 of 11 orthologous groups present.

- MurA, UDP-N-acetylglucosamine enolpyruvyl transferase (COG0766; EC 2.5.1.7): MMAR10_RS05870 (WP_011643066.1, 423 aa)
  phosphoenolpyruvate + UDP-N-acetyl-alpha-D-glucosamine = UDP-N-acetyl-3-O-(1-carboxyvinyl)-alpha-D-glucosamine + phosphate
- MurB, UDP-N-acetylmuramate dehydrogenase (COG0812; 1.3.1.98): MMAR10_RS10765 (WP_011644013.1, 315 aa)
  UDP-N-acetyl-alpha-D-muramate + NADP(+) = UDP-N-acetyl-3-O-(1-carboxyvinyl)-alpha-D-glucosamine + NADPH + H(+)
- MurC, UDP-N-acetylmuramate-alanine ligase (COG0773; EC 6.3.2.8): MMAR10_RS10770 (WP_011644014.1, 468 aa)
  UDP-N-acetyl-alpha-D-muramate + L-alanine + ATP = UDP-N-acetyl-alpha-D-muramoyl-L-alanine + ADP + phosphate + H(+)
- MurD, UDP-N-acetylmuramoylalanine-D-glutamate ligase (COG0771; EC 6.3.2.9): MMAR10_RS10785 (WP_011644017.1, 474 aa)
  UDP-N-acetyl-alpha-D-muramoyl-L-alanine + D-glutamate + ATP = UDP-N-acetyl-alpha-D-muramoyl-L-alanyl-D-glutamate + ADP + phosphate + H(+)
- MurE, UDP-N-acetylmuramyl tripeptide synthase (COG0769; EC 6.3.2.13): MMAR10_RS10800 (WP_011644020.1, 483 aa)
  UDP-N-acetyl-alpha-D-muramoyl-L-alanyl-D-glutamate + meso-2,6-diaminopimelate + ATP = UDP-N-acetyl-alpha-D-muramoyl-L-alanyl-gamma-D-glutamyl-meso-2,6-diaminopimelate + ADP + phosphate + H(+)
- MurF, UDP-N-acetylmuramyl pentapeptide synthase (COG0770; EC 6.3.2.10): MMAR10_RS10795 (WP_011644019.1, 474 aa)
  UDP-N-acetyl-alpha-D-muramoyl-L-alanyl-gamma-D-glutamyl-L-lysine + D-alanyl-D-alanine + ATP = UDP-N-acetyl-alpha-D-muramoyl-L-alanyl-gamma-D-glutamyl-L-lysyl-D-alanyl-D-alanine + ADP + phosphate + H(+)
- Rfe, UDP-N-acetylmuramyl pentapeptide phosphotransferase/UDP-N-acetylglucosamine-1-phosphate transferase (COG0472; EC 2.7.8.13): MMAR10_RS10790 (WP_011644018.1, 367 aa), MMAR10_RS11340 (WP_083759557.1, 345 aa)
  UDP-N-acetyl-alpha-D-muramoyl-L-alanyl-gamma-D-glutamyl-L-lysyl-D-alanyl-D-alanine + di-trans,octa-cis-undecaprenyl phosphate = Mur2Ac(oyl-L-Ala-gamma-D-Glu-L-Lys-D-Ala-D-Ala)-di-trans,octa-cis-undecaprenyl diphosphate + UMP
- MurG, UDP-N-acetylglucosamine:LPS N-acetylglucosamine transferase (COG0707; EC 2.4.1.227): MMAR10_RS10775 (WP_011644015.1, 368 aa)
  Mur2Ac(oyl-L-Ala-gamma-D-Glu-L-Lys-D-Ala-D-Ala)-di-trans,octa-cis-undecaprenyl diphosphate + UDP-N-acetyl-alpha-D-glucosamine = beta-D-GlcNAc-(1->4)-Mur2Ac(oyl-L-Ala-gamma-D-Glu-L-Lys-D-Ala-D-Ala)-di-trans,octa-cis-undecaprenyl diphosphate + UDP + H(+)
- DdlA, D-alanine-D-alanine ligase (COG1181; EC 6.3.2.4): MMAR10_RS10755 (WP_011644011.1, 304 aa)
  2 D-alanine + ATP = D-alanyl-D-alanine + ADP + phosphate + H(+)
- Alr, Alanine racemase (COG0787; EC 5.1.1.1): MMAR10_RS06290 (WP_011643148.1, 366 aa)
  L-alanine = D-alanine
Not found in this genome: MurI (COG0796)
